GDP-L-fucose biosynthesis via de novo pathway in Owenia fusiformis

Class: Nucleotide-sugar biosynthesis. Proteins placed by automatic annotation (unreviewed entries).

Sub-pathway: GDP-L-fucose from GDP-alpha-D-mannose
Step 1 of 2: GDP-mannose 4,6-dehydratase (EC 4.2.1.47). Genes: OFUS_LOCUS6920 (A0A8J1UNA6)
  GDP-alpha-D-mannose = GDP-4-dehydro-alpha-D-rhamnose + H2O [RHEA:23820]

Not placed at a step:
Other members. Genes: OFUS_LOCUS22565 (A0A8J1TE71)
